Fructose and mannose metabolism - Hyphobacterium sp. CCMP332
KEGG pathway hyt00051
Organism: Hyphobacterium sp. CCMP332 (Prokaryotes > Bacteria > Alphaproteobacteria > Hyphobacterium)
Projected from a reference pathway through KEGG orthologs, so not all of it need apply to this organism.
Class: Metabolism > Carbohydrate metabolism

[GDP-Man biosynthesis, Fru-6P => GDP-Man (module M01000, complete in this genome)]
Step 1: D-Fructose 6-phosphate <=> D-Mannose 6-phosphate. D-Mannose 6-phosphate <=> D-Fructose 6-phosphate (R00772, EC 5.3.1.8). Catalysed by mannose-1-phosphate guanylyltransferase / mannose-6-phosphate isomerase: cpsB (HXX25_00240).
Step 2: D-Mannose 6-phosphate <=> D-Mannose 1-phosphate (R01818, EC 5.4.2.8). Catalysed by phosphomannomutase / phosphoglucomutase: HXX25_00070.
Step 3: D-Mannose 1-phosphate => GDP-mannose. GTP + D-Mannose 1-phosphate <=> Diphosphate + GDP-mannose (R00885, EC 2.7.7.13). Catalysed by mannose-1-phosphate guanylyltransferase / mannose-6-phosphate isomerase: cpsB.

[Further reactions]
D-Fructose => D-Fructose 6-phosphate. ATP + D-Fructose <=> ADP + D-Fructose 6-phosphate (R00760, EC 2.7.1.4). Catalysed by fructokinase: HXX25_05815.
D-Fructose 1,6-bisphosphate => D-Fructose 6-phosphate. D-Fructose 1,6-bisphosphate + H2O <=> D-Fructose 6-phosphate + Orthophosphate (R00762, EC 3.1.3.11). Catalysed by fructose-1,6-bisphosphatase II / sedoheptulose-1,7-bisphosphatase: glpX (HXX25_05010).
D-Fructose 1,6-bisphosphate <=> D-Glyceraldehyde 3-phosphate. D-Fructose 1,6-bisphosphate <=> Glycerone phosphate + D-Glyceraldehyde 3-phosphate (R01068, EC 4.1.2.13). Catalysed by fructose-bisphosphate aldolase, class I: HXX25_09760.
D-Glyceraldehyde 3-phosphate <=> Glycerone phosphate (R01015, EC 5.3.1.1). Catalysed by triosephosphate isomerase (TIM): HXX25_04585.
D-Fructose 1-phosphate <=> Glycerone phosphate + D-Glyceraldehyde (R02568, EC 4.1.2.13). Catalysed by fructose-bisphosphate aldolase, class I: HXX25_09760.
D-Mannose => D-Mannose 6-phosphate. Protein N(pi)-phospho-L-histidine + D-Mannose <=> Protein histidine + D-Mannose 6-phosphate (R02630, EC 2.7.1.191). Catalysed by mannose PTS system EIIA component: HXX25_12370.

[Modules complete in this genome]
GDP-Man biosynthesis, Fru-6P => GDP-Man (M01000)
